Arginine biosynthesis in Cloacibacillus porcorum CL-84 T

Genome GCF_001701045.1 (Synergistota); 11 of 12 orthologous groups present.

- ArgA, N-acetylglutamate synthase (COG1246; EC 2.3.1.1): BED41_RS10975 (WP_066746037.1, 141 aa), BED41_RS13125 (WP_066747203.1, 305 aa)
  L-glutamate + acetyl-CoA = N-acetyl-L-glutamate + CoA + H(+)
- ArgB, N-acetylglutamate kinase (COG0548; EC 2.7.2.8): BED41_RS13060 (WP_066747164.1, 269 aa)
  N-acetyl-L-glutamate + ATP = N-acetyl-L-glutamyl 5-phosphate + ADP
- ArgC, N-acetyl-gamma-glutamylphosphate reductase (COG0002; EC 1.2.1.38): BED41_RS13055 (WP_066747161.1, 349 aa)
  N-acetyl-L-glutamate 5-semialdehyde + phosphate + NADP(+) = N-acetyl-L-glutamyl 5-phosphate + NADPH + H(+)
- ArgD, Acetylornithine aminotransferase (COG0160; EC 2.6.1.11): BED41_RS05255 (WP_066743795.1, 455 aa), BED41_RS14930 (WP_066748147.1, 448 aa)
  N(2)-acetyl-L-ornithine + 2-oxoglutarate = N-acetyl-L-glutamate 5-semialdehyde + L-glutamate
- ArgD, Acetylornithine aminotransferase (COG4992; EC 2.6.1.11;EC 2.6.1.17): BED41_RS04630 (WP_066743559.1, 397 aa), BED41_RS13065 (WP_066747167.1, 390 aa)
  N(2)-acetyl-L-ornithine + 2-oxoglutarate = N-acetyl-L-glutamate 5-semialdehyde + L-glutamate; N-succinyl-(2S,6S)-2,6-diaminopimelate + 2-oxoglutarate = (S)-2-succinylamino-6-oxoheptanedioate + L-glutamate
- ArgE, Acetylornithine deacetylase (COG0624; EC 3.5.1.16): BED41_RS00405 (WP_066741659.1, 380 aa), BED41_RS03165 (WP_066743014.1, 414 aa), BED41_RS03570 (WP_066743191.1, 407 aa), BED41_RS04385 (WP_066743480.1, 468 aa), BED41_RS08665 (WP_066744904.1, 436 aa), BED41_RS12025 (WP_174544912.1, 386 aa), BED41_RS13070 (WP_066747175.1, 345 aa), BED41_RS13915 (WP_084002485.1, 472 aa), BED41_RS14320 (WP_066747819.1, 390 aa), BED41_RS14415 (WP_066747878.1, 455 aa)
  N(2)-acetyl-L-ornithine + H2O = L-ornithine + acetate
- CarA, Carbamoylphosphate synthase small subunit (COG0505; EC 6.3.5.5): BED41_RS05275 (WP_066743805.1, 350 aa)
  hydrogencarbonate + L-glutamine + 2 ATP + H2O = carbamoyl phosphate + L-glutamate + 2 ADP + phosphate + 2 H(+)
- CarB, Carbamoylphosphate synthase large subunit (COG0458; EC 6.3.5.5): BED41_RS05280 (WP_066743807.1, 1045 aa)
  hydrogencarbonate + L-glutamine + 2 ATP + H2O = carbamoyl phosphate + L-glutamate + 2 ADP + phosphate + 2 H(+)
- ArgF, Ornithine carbamoyltransferase (COG0078; EC 2.1.3.3): BED41_RS07960 (WP_066744684.1, 317 aa), BED41_RS08670 (WP_066744906.1, 397 aa)
  carbamoyl phosphate + L-ornithine = L-citrulline + phosphate + H(+)
- ArgG, Argininosuccinate synthase (COG0137; EC 6.3.4.5): BED41_RS10825 (WP_066745949.1, 421 aa)
  L-citrulline + L-aspartate + ATP = 2-(N(omega)-L-arginino)succinate + AMP + diphosphate + H(+)
- ArgH, Argininosuccinate lyase (COG0165; EC 4.3.2.1): BED41_RS14490 (WP_066747913.1, 471 aa)
  2-(N(omega)-L-arginino)succinate = fumarate + L-arginine
Not found in this genome: ArgJ (COG1364)
